Organism: Sorangium cellulosum So ce56. Proteins placed by automatic annotation (unreviewed entries).

Sub-pathway: L-homocysteine from S-adenosyl-L-homocysteine
Step 1 of 1: adenosylhomocysteinase (EC 3.13.2.1). Genes: ahcY (sce2963, A9GFA1)
  S-adenosyl-L-homocysteine + H2O = L-homocysteine + adenosine [RHEA:21708]

Pathway: L-homocysteine biosynthesis (amino-acid biosynthesis) in Sorangium cellulosum So ce56.
